Clusters of the STRING functional association network
Organism: Oryza glaberrima
Each line gives the genes, then the name.

I1PPU2_ORYGL, I1QQA2_ORYGL, I1QVD6_ORYGL, I1QVS4_ORYGL, I1R2K7_ORYGL -> Mixed, incl. Protein of unknown function (DUF1191), and MORF/ORRM1/DAG-like
I1NKH5_ORYGL, I1NLC2_ORYGL, I1NLL8_ORYGL, I1NLW5_ORYGL, I1NMX9_ORYGL, I1NSQ5_ORYGL, I1NSW7_ORYGL, I1NTV2_ORYGL, I1NXC7_ORYGL, I1NXK6_ORYGL, I1NY43_ORYGL, I1NY54_ORYGL, I1P1G1_ORYGL, I1P6F0_ORYGL, I1P7S4_ORYGL, I1PC07_ORYGL, I1PE17_ORYGL, I1PFR5_ORYGL, I1PHC8_ORYGL, I1PIB2_ORYGL, I1PPC4_ORYGL, I1Q4B8_ORYGL, I1Q8X9_ORYGL, I1QA78_ORYGL, I1QAP7_ORYGL, I1QCV1_ORYGL, I1QKK5_ORYGL, I1QQB9_ORYGL, I1QQN9_ORYGL, I1QVI4_ORYGL, I1QXZ0_ORYGL, I1QXZ2_ORYGL, I1R485_ORYGL, I1R4C8_ORYGL, I1R8M2_ORYGL -> Mostly uncharacterized, incl. Protein BPS1, and PADRE domain
I1NLC2_ORYGL, I1NLL8_ORYGL, I1NLW5_ORYGL, I1NSQ5_ORYGL, I1NSW7_ORYGL, I1NXC7_ORYGL, I1NXK6_ORYGL, I1NY43_ORYGL, I1NY54_ORYGL, I1P1G1_ORYGL, I1P6F0_ORYGL, I1P7S4_ORYGL, I1PE17_ORYGL, I1PFR5_ORYGL, I1PIB2_ORYGL, I1Q4B8_ORYGL, I1Q8X9_ORYGL, I1QA78_ORYGL, I1QAP7_ORYGL, I1QCV1_ORYGL, I1QKK5_ORYGL, I1QQB9_ORYGL, I1QQN9_ORYGL, I1QXZ0_ORYGL, I1QXZ2_ORYGL, I1R485_ORYGL -> Mostly uncharacterized, incl. PADRE domain, and DREPP family
I1NLL8_ORYGL, I1NSQ5_ORYGL, I1NY54_ORYGL, I1P1G1_ORYGL, I1P7S4_ORYGL, I1PE17_ORYGL, I1PFR5_ORYGL, I1QQN9_ORYGL, I1QXZ0_ORYGL, I1QXZ2_ORYGL -> Mixed, incl. DREPP family, and Protein BPS1
I1NLL8_ORYGL, I1NSQ5_ORYGL, I1NY54_ORYGL, I1PE17_ORYGL, I1PFR5_ORYGL -> Mixed, incl. DREPP family, and LURP-one-related
I1NLC2_ORYGL, I1NLW5_ORYGL, I1NXC7_ORYGL, I1NXK6_ORYGL, I1NY43_ORYGL, I1PIB2_ORYGL, I1Q4B8_ORYGL, I1Q8X9_ORYGL, I1QAP7_ORYGL, I1QKK5_ORYGL, I1QQB9_ORYGL, I1R485_ORYGL -> Mostly uncharacterized, incl. Protein FERTILITY RESTORER RF2-like, and Transmembrane protein At4g13530-like
I1NLC2_ORYGL, I1NXC7_ORYGL, I1PIB2_ORYGL, I1QAP7_ORYGL, I1R485_ORYGL -> Mixed, incl. Protein FERTILITY RESTORER RF2-like, and Plant non-specific lipid-transfer protein/Par allergen
I1NLW5_ORYGL, I1NY43_ORYGL, I1Q4B8_ORYGL, I1Q8X9_ORYGL, I1QKK5_ORYGL -> Mixed, incl. Transmembrane protein At4g13530-like, and Protein glutamine dumper
I1NTV2_ORYGL, I1PHC8_ORYGL, I1PPC4_ORYGL, I1R4C8_ORYGL, I1R8M2_ORYGL -> Mixed, incl. CRIB domain-containing protein RIC2/4, and Protein BPS1
I1NML4_ORYGL, I1NML7_ORYGL, I1NML8_ORYGL, I1NNU3_ORYGL, I1NQU7_ORYGL, I1NUK1_ORYGL, I1NZG6_ORYGL, I1P137_ORYGL, I1P6S2_ORYGL, I1P9I8_ORYGL, I1PBV4_ORYGL, I1PCN4_ORYGL, I1PK31_ORYGL, I1PML5_ORYGL, I1PMQ7_ORYGL, I1PNQ1_ORYGL, I1PUV6_ORYGL, I1Q006_ORYGL, I1Q759_ORYGL, I1QGN8_ORYGL, I1QHC9_ORYGL, I1QJT3_ORYGL, I1QQ23_ORYGL, I1QS16_ORYGL, I1QSJ3_ORYGL, I1QT23_ORYGL, I1QT27_ORYGL, I1QV09_ORYGL, I1QVS0_ORYGL, I1QVS9_ORYGL, I1QX52_ORYGL, I1QXR2_ORYGL, I1R1K8_ORYGL, I1R2Z3_ORYGL, I1R2Z4_ORYGL, I1R382_ORYGL, I1R8B2_ORYGL, I1R8S7_ORYGL -> Mostly uncharacterized, incl. GPI-anchored protein LORELEI-like, and Non-specific lipid-transfer protein type 2
I1NML4_ORYGL, I1NML7_ORYGL, I1NML8_ORYGL, I1NQU7_ORYGL, I1NUK1_ORYGL, I1P6S2_ORYGL, I1PBV4_ORYGL, I1PCN4_ORYGL, I1PK31_ORYGL, I1PML5_ORYGL, I1PMQ7_ORYGL, I1PUV6_ORYGL, I1Q006_ORYGL, I1QJT3_ORYGL, I1QQ23_ORYGL, I1QS16_ORYGL, I1QSJ3_ORYGL, I1QT23_ORYGL, I1QV09_ORYGL, I1QVS0_ORYGL, I1QVS9_ORYGL, I1QX52_ORYGL, I1QXR2_ORYGL, I1R2Z3_ORYGL, I1R2Z4_ORYGL, I1R382_ORYGL, I1R8B2_ORYGL -> Mostly uncharacterized, incl. GPI-anchored protein LORELEI-like, and Non-specific lipid-transfer protein type 2
I1NML4_ORYGL, I1NML8_ORYGL, I1NQU7_ORYGL, I1P6S2_ORYGL, I1PBV4_ORYGL, I1PCN4_ORYGL, I1PK31_ORYGL, I1PML5_ORYGL, I1PMQ7_ORYGL, I1Q006_ORYGL, I1QJT3_ORYGL, I1QQ23_ORYGL, I1QS16_ORYGL, I1QT23_ORYGL, I1QV09_ORYGL, I1QVS0_ORYGL, I1QVS9_ORYGL, I1QXR2_ORYGL, I1R2Z3_ORYGL, I1R2Z4_ORYGL, I1R382_ORYGL, I1R8B2_ORYGL -> Mixed, incl. GPI-anchored protein LORELEI-like, and Non-specific lipid-transfer protein type 2
I1NML4_ORYGL, I1NQU7_ORYGL, I1PCN4_ORYGL, I1PK31_ORYGL, I1Q006_ORYGL, I1QJT3_ORYGL, I1QQ23_ORYGL, I1QS16_ORYGL, I1QT23_ORYGL, I1QV09_ORYGL, I1QVS0_ORYGL, I1QXR2_ORYGL, I1R2Z3_ORYGL, I1R2Z4_ORYGL, I1R382_ORYGL -> Mixed, incl. GPI-anchored protein LORELEI-like, and Methane metabolism
I1QS16_ORYGL, I1QVS0_ORYGL, I1QXR2_ORYGL, I1R2Z4_ORYGL, I1R382_ORYGL -> Mixed, incl. Regulation of reactive oxygen species biosynthetic process, and Methane metabolism
I1NQU7_ORYGL, I1Q006_ORYGL, I1QQ23_ORYGL, I1QT23_ORYGL, I1R2Z3_ORYGL -> Mixed, incl. GPI-anchored protein LORELEI-like, and Non-specific lipid-transfer protein type 2
I1NML8_ORYGL, I1P6S2_ORYGL, I1PBV4_ORYGL, I1PML5_ORYGL, I1PMQ7_ORYGL, I1QVS9_ORYGL, I1R8B2_ORYGL -> Mixed, incl. Innate immune response activating cell surface receptor signaling pathway, and GPI-anchored protein LORELEI-like
I1NKF9_ORYGL, I1NKG2_ORYGL, I1NKG3_ORYGL, I1NKG5_ORYGL, I1NKU3_ORYGL, I1NU64_ORYGL, I1NU67_ORYGL, I1NXE0_ORYGL, I1NXE1_ORYGL, I1NXE7_ORYGL, I1P1R9_ORYGL, I1P280_ORYGL, I1P8A3_ORYGL, I1P8U1_ORYGL, I1PCK4_ORYGL, I1PEK1_ORYGL, I1PFC0_ORYGL, I1PIR7_ORYGL, I1PJJ3_ORYGL, I1PJQ1_ORYGL, I1PM87_ORYGL, I1PQR7_ORYGL, I1PRN3_ORYGL, I1PRN4_ORYGL, I1PRN6_ORYGL, I1PSK4_ORYGL, I1PT28_ORYGL, I1PTW0_ORYGL, I1PVC2_ORYGL, I1PVF8_ORYGL, I1PXG0_ORYGL, I1PYF6_ORYGL, I1PZX7_ORYGL, I1Q011_ORYGL, I1Q1H6_ORYGL, I1Q2X2_ORYGL, I1Q519_ORYGL, I1Q5Z2_ORYGL, I1Q8H5_ORYGL, I1QAL1_ORYGL, I1QAL8_ORYGL, I1QEB4_ORYGL, I1QK17_ORYGL, I1QK31_ORYGL, I1QM47_ORYGL, I1QQ14_ORYGL, I1QRK3_ORYGL, I1QSA6_ORYGL, I1QTS7_ORYGL, I1QW61_ORYGL, I1QY38_ORYGL, I1R0H4_ORYGL, I1R0H5_ORYGL, I1R104_ORYGL, I1R107_ORYGL, I1R1J5_ORYGL, I1R470_ORYGL -> Mixed, incl. Leucine Rich Repeat, and Leucine-rich repeat
I1NNU3_ORYGL, I1NZG6_ORYGL, I1P137_ORYGL, I1QGN8_ORYGL, I1QT27_ORYGL -> Mixed, incl. DREPP family, and Myb/SANT-like DNA-binding domain
I1NKG2_ORYGL, I1NKG3_ORYGL, I1NKG5_ORYGL, I1NKU3_ORYGL, I1NU64_ORYGL, I1NU67_ORYGL, I1NXE0_ORYGL, I1NXE1_ORYGL, I1NXE7_ORYGL, I1P1R9_ORYGL, I1P280_ORYGL, I1P8A3_ORYGL, I1P8U1_ORYGL, I1PCK4_ORYGL, I1PEK1_ORYGL, I1PFC0_ORYGL, I1PIR7_ORYGL, I1PJJ3_ORYGL, I1PJQ1_ORYGL, I1PM87_ORYGL, I1PQR7_ORYGL, I1PRN3_ORYGL, I1PRN4_ORYGL, I1PRN6_ORYGL, I1PSK4_ORYGL, I1PT28_ORYGL, I1PTW0_ORYGL, I1PVC2_ORYGL, I1PVF8_ORYGL, I1PXG0_ORYGL, I1PYF6_ORYGL, I1PZX7_ORYGL, I1Q1H6_ORYGL, I1Q2X2_ORYGL, I1Q519_ORYGL, I1Q5Z2_ORYGL, I1Q8H5_ORYGL, I1QAL1_ORYGL, I1QAL8_ORYGL, I1QK17_ORYGL, I1QQ14_ORYGL, I1QRK3_ORYGL, I1QSA6_ORYGL, I1QTS7_ORYGL, I1QW61_ORYGL, I1QY38_ORYGL, I1R0H4_ORYGL, I1R0H5_ORYGL, I1R104_ORYGL, I1R107_ORYGL, I1R1J5_ORYGL, I1R470_ORYGL -> Mixed, incl. Leucine Rich Repeat, and Leucine-rich repeat
I1NJL2_ORYGL, I1NVB1_ORYGL, I1NY53_ORYGL, I1P2G6_ORYGL, I1PAF6_ORYGL, I1PKF1_ORYGL, I1PVH8_ORYGL, I1QDF6_ORYGL, I1QHV0_ORYGL, I1QYH3_ORYGL, I1R0S8_ORYGL, I1R0T2_ORYGL, I1R3E0_ORYGL -> Mixed, incl. PADRE domain, and Plant protein of unknown function
I1NJL2_ORYGL, I1P2G6_ORYGL, I1PKF1_ORYGL, I1QHV0_ORYGL, I1R0T2_ORYGL, I1R3E0_ORYGL -> Mixed, incl. Heavy metal-associated isoprenylated plant protein 47, and Plant protein of unknown function
I1NKG3_ORYGL, I1NKG5_ORYGL, I1NU64_ORYGL, I1NU67_ORYGL, I1NXE1_ORYGL, I1P280_ORYGL, I1P8A3_ORYGL, I1PCK4_ORYGL, I1PEK1_ORYGL, I1PFC0_ORYGL, I1PJQ1_ORYGL, I1PQR7_ORYGL, I1PRN3_ORYGL, I1PRN4_ORYGL, I1PSK4_ORYGL, I1PT28_ORYGL, I1PTW0_ORYGL, I1PVC2_ORYGL, I1PVF8_ORYGL, I1PXG0_ORYGL, I1PZX7_ORYGL, I1Q519_ORYGL, I1QAL1_ORYGL, I1QAL8_ORYGL, I1QK17_ORYGL, I1QSA6_ORYGL, I1QTS7_ORYGL, I1R0H4_ORYGL, I1R104_ORYGL, I1R1J5_ORYGL, I1R470_ORYGL -> Mixed, incl. Leucine Rich Repeat, and Receptor-like protein RLP12/44/30/35
I1NT71_ORYGL, I1NUN8_ORYGL, I1NZH2_ORYGL, I1P1N2_ORYGL, I1P7F1_ORYGL, I1P8K1_ORYGL, I1PAJ7_ORYGL, I1PHD3_ORYGL, I1PJM1_ORYGL, I1PQ77_ORYGL, I1PSD0_ORYGL, I1PTY5_ORYGL, I1PWB9_ORYGL, I1Q2D4_ORYGL, I1Q9W0_ORYGL, I1QJS0_ORYGL, I1QVR8_ORYGL, I1R0T8_ORYGL -> Mixed, incl. B-cell receptor-associated protein 29/31, and External side of plasma membrane
I1NKG3_ORYGL, I1NU64_ORYGL, I1NU67_ORYGL, I1NXE1_ORYGL, I1PCK4_ORYGL, I1PEK1_ORYGL, I1PFC0_ORYGL, I1PJQ1_ORYGL, I1PRN4_ORYGL, I1PSK4_ORYGL, I1PT28_ORYGL, I1PTW0_ORYGL, I1PVC2_ORYGL, I1PVF8_ORYGL, I1PXG0_ORYGL, I1PZX7_ORYGL, I1Q519_ORYGL, I1QAL1_ORYGL, I1QAL8_ORYGL, I1QK17_ORYGL, I1QSA6_ORYGL, I1QTS7_ORYGL, I1R104_ORYGL, I1R1J5_ORYGL, I1R470_ORYGL -> Mixed, incl. Leucine Rich Repeat, and Receptor-like protein RLP12/44/30/35
I1NT71_ORYGL, I1NUN8_ORYGL, I1NZH2_ORYGL, I1P1N2_ORYGL, I1P7F1_ORYGL, I1PJM1_ORYGL, I1PQ77_ORYGL, I1PWB9_ORYGL, I1QJS0_ORYGL, I1QVR8_ORYGL, I1R0T8_ORYGL -> Mixed, incl. External side of plasma membrane, and Transport of virus in multicellular host
I1NT71_ORYGL, I1NZH2_ORYGL, I1P1N2_ORYGL, I1QJS0_ORYGL, I1QVR8_ORYGL -> Mixed, incl. External side of plasma membrane, and Root hair elongation
I1NU67_ORYGL, I1NXE1_ORYGL, I1PCK4_ORYGL, I1PEK1_ORYGL, I1PFC0_ORYGL, I1PJQ1_ORYGL, I1PRN4_ORYGL, I1PSK4_ORYGL, I1PT28_ORYGL, I1PTW0_ORYGL, I1PVC2_ORYGL, I1PZX7_ORYGL, I1Q519_ORYGL, I1QAL8_ORYGL, I1QK17_ORYGL, I1QSA6_ORYGL, I1QTS7_ORYGL, I1R104_ORYGL, I1R1J5_ORYGL, I1R470_ORYGL -> Mixed, incl. Leucine Rich Repeat, and Receptor-like protein RLP12/44/30/35
I1P8K1_ORYGL, I1PHD3_ORYGL, I1PSD0_ORYGL, I1PTY5_ORYGL, I1Q2D4_ORYGL, I1Q9W0_ORYGL -> B-cell receptor-associated protein 29/31, and Protein of unknown function DUF677
I1NU67_ORYGL, I1PJQ1_ORYGL, I1PSK4_ORYGL, I1PT28_ORYGL, I1PTW0_ORYGL, I1PZX7_ORYGL, I1QAL8_ORYGL, I1QK17_ORYGL, I1QSA6_ORYGL, I1QTS7_ORYGL, I1R1J5_ORYGL, I1R470_ORYGL -> Mixed, incl. Leucine Rich Repeat, and Defense response to nematode
I1PJQ1_ORYGL, I1PSK4_ORYGL, I1PT28_ORYGL, I1PZX7_ORYGL, I1QTS7_ORYGL, I1R470_ORYGL -> Leucine Rich Repeat, and Leucine-rich repeat
I1NS10_ORYGL, I1NUX2_ORYGL, I1NWL7_ORYGL, I1NY56_ORYGL, I1P1R8_ORYGL, I1PNE2_ORYGL, I1PPW3_ORYGL, I1PXF1_ORYGL, I1QGP1_ORYGL, I1QPX3_ORYGL, I1QR64_ORYGL, I1QSE2_ORYGL, I1R8R8_ORYGL -> Mostly uncharacterized, incl. Mitochondrial ATP synthase subunit, and Regulation of cell cycle checkpoint
I1NWL7_ORYGL, I1P1R8_ORYGL, I1PXF1_ORYGL, I1QR64_ORYGL, I1QSE2_ORYGL -> Mixed, incl. Mitochondrial ATP synthase subunit, and Regulation of cell cycle checkpoint
I1NUX2_ORYGL, I1NY56_ORYGL, I1PNE2_ORYGL, I1PPW3_ORYGL, I1R8R8_ORYGL -> Mixed, incl. LURP-one-related, and Xylem development
I1NPY7_ORYGL, I1NT31_ORYGL, I1NUH3_ORYGL, I1NYQ7_ORYGL, I1P007_ORYGL, I1P1T2_ORYGL, I1P803_ORYGL, I1PK13_ORYGL, I1PS12_ORYGL, I1PXQ0_ORYGL, I1Q8G9_ORYGL, I1QK35_ORYGL, I1QL50_ORYGL, I1QTZ4_ORYGL, I1R1Q0_ORYGL -> Mostly uncharacterized, incl. FCS-Like Zinc finger 8/MARD1, and Interactor of constitutive active ROPs
I1NYQ7_ORYGL, I1P1T2_ORYGL, I1Q8G9_ORYGL, I1QL50_ORYGL, I1QTZ4_ORYGL, I1R1Q0_ORYGL -> Mixed, incl. FCS-Like Zinc finger 8/MARD1, and Cotton fibre expressed protein
I1NPY7_ORYGL, I1NT31_ORYGL, I1P007_ORYGL, I1PK13_ORYGL, I1PS12_ORYGL, I1QK35_ORYGL -> Mixed, incl. Interactor of constitutive active ROPs, and Zinc finger-XS domain
I1NLY5_ORYGL, I1NQU3_ORYGL, I1NUS6_ORYGL, I1NVR6_ORYGL, I1NY52_ORYGL, I1NYR3_ORYGL, I1P4D1_ORYGL, I1P4N0_ORYGL, I1P6N1_ORYGL, I1P8E9_ORYGL, I1PC86_ORYGL, I1PH10_ORYGL, I1PIK4_ORYGL, I1PIP4_ORYGL, I1PIP7_ORYGL, I1PK63_ORYGL, I1PLJ3_ORYGL, I1PM63_ORYGL, I1PMT3_ORYGL, I1PSA8_ORYGL, I1PWK2_ORYGL, I1PX86_ORYGL, I1PXI0_ORYGL, I1PXP0_ORYGL, I1Q4J2_ORYGL, I1Q5L6_ORYGL, I1Q6G6_ORYGL, I1Q9Y6_ORYGL, I1QI07_ORYGL, I1QI08_ORYGL, I1QU84_ORYGL, I1QWE2_ORYGL, I1QXI5_ORYGL, I1R039_ORYGL, I1R3V5_ORYGL, I1R6C9_ORYGL, I1R6S6_ORYGL -> Mostly uncharacterized, incl. Chloroplast accumulation movement, and Plant protein of unknown function
I1NQU3_ORYGL, I1NVR6_ORYGL, I1P4N0_ORYGL, I1P6N1_ORYGL, I1P8E9_ORYGL, I1PC86_ORYGL, I1PH10_ORYGL, I1PIK4_ORYGL, I1PIP4_ORYGL, I1PIP7_ORYGL, I1PK63_ORYGL, I1PM63_ORYGL, I1PMT3_ORYGL, I1PWK2_ORYGL, I1PX86_ORYGL, I1PXP0_ORYGL, I1Q5L6_ORYGL, I1QI07_ORYGL, I1QWE2_ORYGL, I1QXI5_ORYGL, I1R039_ORYGL, I1R3V5_ORYGL, I1R6C9_ORYGL -> Mostly uncharacterized, incl. Chloroplast accumulation movement, and POLYCHOME/GIGAS CELL1
I1NQU3_ORYGL, I1NVR6_ORYGL, I1P4N0_ORYGL, I1PH10_ORYGL, I1PIK4_ORYGL, I1PIP4_ORYGL, I1PIP7_ORYGL, I1PK63_ORYGL, I1PMT3_ORYGL, I1PWK2_ORYGL, I1PX86_ORYGL, I1PXP0_ORYGL, I1Q5L6_ORYGL, I1QI07_ORYGL, I1QXI5_ORYGL, I1R039_ORYGL, I1R3V5_ORYGL, I1R6C9_ORYGL -> Mostly uncharacterized, incl. Chloroplast accumulation movement, and Microtubule binding protein 2C
I1NQU3_ORYGL, I1NVR6_ORYGL, I1P4N0_ORYGL, I1PH10_ORYGL, I1PIK4_ORYGL, I1PIP4_ORYGL, I1PK63_ORYGL, I1PMT3_ORYGL, I1PXP0_ORYGL, I1Q5L6_ORYGL, I1QXI5_ORYGL, I1R3V5_ORYGL, I1R6C9_ORYGL -> Mostly uncharacterized, incl. Microtubule binding protein 2C, and Wall-associated receptor kinase C-terminal
